Pentose phosphate pathway in Nocardia donostiensis W9944
Subsystem of EMBL GEMs Nocardia donostiensis W9944, a genome-scale metabolic model of Nocardia donostiensis W9944. It holds 8 reactions and 8 genes.
The model file names no subsystems; reactions are grouped by the subsystem or pathway that their identifiers have in BiGG, VMH, KEGG or MetaCyc, so a group may be only a fragment of its pathway.

1. Glucose 6-phosphate dehydrogenase, EC 1.1.1.49
   D-Glucose 6-phosphate + Nicotinamide adenine dinucleotide phosphate <=> 6-phospho-D-glucono-1,5-lactone + H+ + Nicotinamide adenine dinucleotide phosphate - reduced  (cytosol)
   Genes: WP_077115052.1

2. 6-phosphogluconolactonase, EC 3.1.1.31
   6-phospho-D-glucono-1,5-lactone + H2O => 6-Phospho-D-gluconate + H+  (cytosol)
   Genes: WP_077115053.1

3. Phosphogluconate dehydrogenase, EC 1.1.1.44
   6-Phospho-D-gluconate + Nicotinamide adenine dinucleotide phosphate => CO2 + Nicotinamide adenine dinucleotide phosphate - reduced + D-Ribulose 5-phosphate  (cytosol)
   Genes: WP_077115489.1 or WP_081514833.1

4. Ribulose 5-phosphate 3-epimerase, EC 5.1.3.1
   D-Ribulose 5-phosphate <=> D-Xylulose 5-phosphate  (cytosol)
   Genes: WP_077115071.1

5. Transketolase, EC 2.2.1.1
   Alpha-D-Ribose 5-phosphate + D-Xylulose 5-phosphate <=> Glyceraldehyde 3-phosphate + Sedoheptulose 7-phosphate  (cytosol)
   Genes: WP_077115169.1

6. Transaldolase, EC 2.2.1.2
   Glyceraldehyde 3-phosphate + Sedoheptulose 7-phosphate <=> D-Erythrose 4-phosphate + D-Fructose 6-phosphate  (cytosol)
   Genes: WP_077115051.1

7. Transketolase, EC 2.2.1.1
   D-Erythrose 4-phosphate + D-Xylulose 5-phosphate <=> D-Fructose 6-phosphate + Glyceraldehyde 3-phosphate  (cytosol)
   Genes: WP_077115169.1

8. Ribose-5-phosphate isomerase, EC 5.3.1.6
   Alpha-D-Ribose 5-phosphate <=> D-Ribulose 5-phosphate  (cytosol)
   Genes: WP_077121022.1